Organism: Rosa chinensis
Source: RchinensisCyc enzyme list, placed on PMN pathways by enzyme name (computationally predicted pathway/genome database)

Steps:
1. a homogalacturonan + UDP-α-D-galacturonate => a homogalacturonan + UDP (EC 2.4.1.43)
   enzyme: UDP-D-galacturonate:1,4-a-poly-D-galacturonate 4-a-D-galacturonosyltransferase, encoded by RcHm_v2.0_Chr2g0169951, RcHm_v2.0_Chr4g0444871, RcHm_v2.0_Chr5g0000151, RcHm_v2.0_Chr6g0289401, RcHm_v2.0_Chr6g0291941, RcHm_v2.0_Chr3g0459281, RcHm_v2.0_Chr5g0037221, RcHm_v2.0_Chr6g0300381, RcHm_v2.0_Chr7g0183671, RcHm_v2.0_Chr1g0351641, RcHm_v2.0_Chr2g0102811, RcHm_v2.0_Chr2g0151041, RcHm_v2.0_Chr4g0419651, RcHm_v2.0_Chr6g0280811, RcHm_v2.0_Chr2g0161971, RcHm_v2.0_Chr4g0435811, RcHm_v2.0_Chr2g0164201, RcHm_v2.0_Chr2g0166431, RcHm_v2.0_Chr6g0283971, RcHm_v2.0_Chr6g0283991
2. S-adenosyl-L-methionine + a homogalacturonan => methyl-esterified homogalacturonan + S-adenosyl-L-homocysteine + H+ (EC 2.1.1)
   no enzyme is linked to this step in the database

Genes (20): RcHm_v2.0_Chr2g0169951, RcHm_v2.0_Chr4g0444871, RcHm_v2.0_Chr5g0000151, RcHm_v2.0_Chr6g0289401, RcHm_v2.0_Chr6g0291941, RcHm_v2.0_Chr3g0459281, RcHm_v2.0_Chr5g0037221, RcHm_v2.0_Chr6g0300381, RcHm_v2.0_Chr7g0183671, RcHm_v2.0_Chr1g0351641, RcHm_v2.0_Chr2g0102811, RcHm_v2.0_Chr2g0151041, RcHm_v2.0_Chr4g0419651, RcHm_v2.0_Chr6g0280811, RcHm_v2.0_Chr2g0161971, RcHm_v2.0_Chr4g0435811, RcHm_v2.0_Chr2g0164201, RcHm_v2.0_Chr2g0166431, RcHm_v2.0_Chr6g0283971, RcHm_v2.0_Chr6g0283991

Pathway name: homogalacturonan biosynthesis

Identifier: PWY-1061
Synonyms: pectin biosynthesis
Pathway class: Primary Cell Wall; Polysaccharide Biosynthesis
Linked pathways: UDP-α-D-galacturonate -> UDP-α-D-galacturonate biosynthesis II (from D-galacturonate) -> UDP-α-D-galacturonate biosynthesis I (from UDP-D-glucuronate)
Evidence in the reference record: experimental
References: PMID 11554482, 11553763, 10482684, 10805450, 15563616

Summary (from the reference record of this pathway):
Homogalacturonan (HGA) is a linear chain of 1,4-linked a-D-galacturonic acid residues in which some of the carboxyl groups are methyl esterified. HGA accounts for up to 60% of the pectin found in primary cell walls of all plants. To synthesize HGA, UDP-galacturonate is formed from UDP-glucuronate in the cytosol. UDP- galacturonate is then transported into the Golgi by a proposed UDP- galacturonate:UMP antiporter. The galacturonate residue is transferred onto a growing HGA chain. Some of the newly added galacturonate residues are methyl esterifed at the C-6 carboxyl group. Vesicles containing the newly synthesized HGA are targeted to and fuse with the plasmamembrane thereby releasing the HGA into the exocellular space for subsequent incorporation into the wall.
